# Lipoic acid metabolism - Staphylococcus delphini
KEGG pathway sdp00785
Organism: Staphylococcus delphini (Prokaryotes > Bacteria > Bacilli > Staphylococcus)
Projected from a reference pathway through KEGG orthologs, so not all of it need apply to this organism.
Class: Metabolism > Metabolism of cofactors and vitamins

Pyruvate oxidation, pyruvate => acetyl-CoA (module M00307, complete in this genome):
Step 1: Pyruvate + Thiamin diphosphate => 2-(alpha-Hydroxyethyl)thiamine diphosphate. Pyruvate + Thiamin diphosphate <=> 2-(alpha-Hydroxyethyl)thiamine diphosphate + CO2 (R00014, EC 1.2.4.1). Catalysed by pyruvate dehydrogenase E1 component subunit alpha: pdhA (NCTC12225_01938); pyruvate dehydrogenase E1 component subunit beta: pdhB (NCTC12225_01937).
Step 2: 2-(alpha-Hydroxyethyl)thiamine diphosphate + Enzyme N6-(lipoyl)lysine <=> [Dihydrolipoyllysine-residue acetyltransferase] S-acetyldihydrolipoyllysine + Thiamin diphosphate (R03270, EC 1.2.4.1). Catalysed by pyruvate dehydrogenase E1 component subunit alpha: pdhA; pyruvate dehydrogenase E1 component subunit beta: pdhB.
Step 3: [Dihydrolipoyllysine-residue acetyltransferase] S-acetyldihydrolipoyllysine => Acetyl-CoA + Enzyme N6-(dihydrolipoyl)lysine. Acetyl-CoA + Enzyme N6-(dihydrolipoyl)lysine <=> CoA + [Dihydrolipoyllysine-residue acetyltransferase] S-acetyldihydrolipoyllysine (R02569, EC 2.3.1.12). Catalysed by pyruvate dehydrogenase E2 component (dihydrolipoyllysine-residue acetyltransferase): pdhC_2 (NCTC12225_01936).
  Alternative to steps 1-3: Pyruvate => Acetyl-CoA. Pyruvate + CoA + NAD+ <=> Acetyl-CoA + CO2 + NADH + H+ (R00209, EC 1.2.1.104). Catalysed by pyruvate dehydrogenase E1 component subunit alpha: pdhA; pyruvate dehydrogenase E1 component subunit beta: pdhB; dihydrolipoyl dehydrogenase: pdhD_1 (NCTC12225_01497), pdhD_2 (NCTC12225_01935); pyruvate dehydrogenase E2 component (dihydrolipoyllysine-residue acetyltransferase): pdhC_2.
Step 4: Enzyme N6-(dihydrolipoyl)lysine <=> Enzyme N6-(lipoyl)lysine. Enzyme N6-(dihydrolipoyl)lysine + NAD+ <=> Enzyme N6-(lipoyl)lysine + NADH + H+ (R07618, EC 1.8.1.4). Catalysed by dihydrolipoyl dehydrogenase: pdhD_1, pdhD_2.

Glycine cleavage system (module M00621, complete in this genome):
Step 1: Glycine + Lipoylprotein <=> [Protein]-S8-aminomethyldihydrolipoyllysine + CO2 (R03425, EC 1.4.4.2). Catalysed by glycine cleavage system P protein (glycine dehydrogenase) subunit 1: gcvPA (NCTC12225_01477); glycine cleavage system P protein (glycine dehydrogenase) subunit 2: gcvPB (NCTC12225_01478).
Step 2: [Protein]-S8-aminomethyldihydrolipoyllysine + Tetrahydrofolate <=> Dihydrolipoylprotein + 5,10-Methylenetetrahydrofolate + Ammonia (R04125, EC 2.1.2.10). Catalysed by glycine cleavage system T protein (aminomethyltransferase): gcvT (NCTC12225_01476).
Step 3: Dihydrolipoylprotein <=> Lipoylprotein. Dihydrolipoylprotein + NAD+ <=> Lipoylprotein + NADH + H+ (R03815, EC 1.8.1.4). Catalysed by dihydrolipoyl dehydrogenase: pdhD_1, pdhD_2.
Step 4: From the substrate of step 2: Glycine + Tetrahydrofolate => Ammonia + 5,10-Methylenetetrahydrofolate. Glycine + Tetrahydrofolate + NAD+ <=> 5,10-Methylenetetrahydrofolate + Ammonia + CO2 + NADH + H+ (R01221, EC 1.4.1.27). Catalysed by glycine cleavage system P protein (glycine dehydrogenase) subunit 1: gcvPA; glycine cleavage system P protein (glycine dehydrogenase) subunit 2: gcvPB; dihydrolipoyl dehydrogenase: pdhD_1, pdhD_2; glycine cleavage system T protein (aminomethyltransferase): gcvT; glycine cleavage system H protein: gcvH (NCTC12225_02164).

Lipoic acid biosynthesis, animals and bacteria, octanoyl-ACP => dihydrolipoyl-H => dihydrolipoyl-E2 (module M00883, complete in this genome):
Step 1: Octanoyl-[acp] => [Glycine cleavage system H]-N6-octanoyl-L-lysine. Octanoyl-[acp] + Glycine cleavage system H <=> [Glycine cleavage system H]-N6-octanoyl-L-lysine + Acyl-carrier protein (R12428, EC 2.3.1.181). Catalysed by lipoyl(octanoyl) transferase: lipM (NCTC12225_01480).
Step 2: [Glycine cleavage system H]-N6-octanoyl-L-lysine => Dihydrolipoylprotein. [Glycine cleavage system H]-N6-octanoyl-L-lysine + [Fe-S] cluster scaffold protein carrying a [4Fe-4S]2+ cluster + 2 S-Adenosyl-L-methionine + 2 Reduced [2Fe-2S] ferredoxin + 8 H+ <=> Dihydrolipoylprotein + [Fe-S] cluster scaffold protein + 2 Hydrogen sulfide + 4 Fe2+ + 2 L-Methionine + 2 5'-Deoxyadenosine + 2 Oxidized [2Fe-2S] ferredoxin (R12424, EC 2.8.1.8). Catalysed by lipoyl synthase: lipA_2 (NCTC12225_02139).
Step 3: Dihydrolipoylprotein => Enzyme N6-(dihydrolipoyl)lysine. Dihydrolipoylprotein + Lipoyl-carrier protein E2 <=> Glycine cleavage system H + Enzyme N6-(dihydrolipoyl)lysine (R12432, EC 2.3.1.204). Catalysed by lipoyl-[GcvH]:protein N-lipoyltransferase: lipL (NCTC12225_02395).

Further reactions:
  [Lipoyl-carrier protein E2]-N6-octanoyl-L-lysine => Enzyme N6-(dihydrolipoyl)lysine. [Lipoyl-carrier protein E2]-N6-octanoyl-L-lysine + [Fe-S] cluster scaffold protein carrying a [4Fe-4S]2+ cluster + 2 S-Adenosyl-L-methionine + 2 Reduced [2Fe-2S] ferredoxin + 8 H+ <=> Enzyme N6-(dihydrolipoyl)lysine + [Fe-S] cluster scaffold protein + 2 Hydrogen sulfide + 4 Fe2+ + 2 L-Methionine + 2 5'-Deoxyadenosine + 2 Oxidized [2Fe-2S] ferredoxin (R12423, EC 2.8.1.8). Catalysed by lipoyl synthase: lipA_2.
  Links Enzyme N6-(dihydrolipoyl)lysine + 2-Methylpropanoyl-CoA and [Dihydrolipoyllysine-residue (2-methylpropanoyl)transferase] S-(2-methylpropanoyl)dihydrolipoyllysine. 2-Methylpropanoyl-CoA + Enzyme N6-(dihydrolipoyl)lysine <=> CoA + [Dihydrolipoyllysine-residue (2-methylpropanoyl)transferase] S-(2-methylpropanoyl)dihydrolipoyllysine (R02662, EC 2.3.1.168). Catalysed by 2-oxoisovalerate dehydrogenase E2 component (dihydrolipoyl transacylase): pdhC_1 (NCTC12225_01500).
  Links Enzyme N6-(dihydrolipoyl)lysine + (S)-2-Methylbutanoyl-CoA and [Dihydrolipoyllysine-residue (2-methylpropanoyl)transferase] S-(2-methylbutanoyl)dihydrolipoyllysine. (S)-2-Methylbutanoyl-CoA + Enzyme N6-(dihydrolipoyl)lysine <=> CoA + [Dihydrolipoyllysine-residue (2-methylpropanoyl)transferase] S-(2-methylbutanoyl)dihydrolipoyllysine (R03174, EC 2.3.1.168). Catalysed by 2-oxoisovalerate dehydrogenase E2 component (dihydrolipoyl transacylase): pdhC_1.
  Links Enzyme N6-(dihydrolipoyl)lysine + 3-Methylbutanoyl-CoA and [Dihydrolipoyllysine-residue (2-methylpropanoyl)transferase] S-(3-methylbutanoyl)dihydrolipoyllysine. 3-Methylbutanoyl-CoA + Enzyme N6-(dihydrolipoyl)lysine <=> CoA + [Dihydrolipoyllysine-residue (2-methylpropanoyl)transferase] S-(3-methylbutanoyl)dihydrolipoyllysine (R04097, EC 2.3.1.168). Catalysed by 2-oxoisovalerate dehydrogenase E2 component (dihydrolipoyl transacylase): pdhC_1.
  2-Oxoglutarate + Thiamin diphosphate => 3-Carboxy-1-hydroxypropyl-ThPP. 2-Oxoglutarate + Thiamin diphosphate <=> 3-Carboxy-1-hydroxypropyl-ThPP + CO2 (R00621, EC 1.2.4.2). Catalysed by 2-oxoglutarate dehydrogenase E1 component: sucA (NCTC12225_01585).
  3-Carboxy-1-hydroxypropyl-ThPP + Enzyme N6-(lipoyl)lysine <=> [Dihydrolipoyllysine-residue succinyltransferase] S-succinyldihydrolipoyllysine + Thiamin diphosphate (R03316, EC 1.2.4.2). Catalysed by 2-oxoglutarate dehydrogenase E1 component: sucA.
  Links Thiamin diphosphate + 3-Methyl-2-oxobutanoic acid and 2-Methyl-1-hydroxypropyl-ThPP. 3-Methyl-2-oxobutanoic acid + Thiamin diphosphate <=> 2-Methyl-1-hydroxypropyl-ThPP + CO2 (R07599, EC 1.2.4.4). Catalysed by 2-oxoisovalerate dehydrogenase E1 component subunit alpha: bfmBAA (NCTC12225_01498); 2-oxoisovalerate dehydrogenase E1 component subunit beta: bfmBAB (NCTC12225_01499).
  Links 2-Methyl-1-hydroxypropyl-ThPP + Enzyme N6-(lipoyl)lysine and Thiamin diphosphate + [Dihydrolipoyllysine-residue (2-methylpropanoyl)transferase] S-(2-methylpropanoyl)dihydrolipoyllysine. 2-Methyl-1-hydroxypropyl-ThPP + Enzyme N6-(lipoyl)lysine <=> [Dihydrolipoyllysine-residue (2-methylpropanoyl)transferase] S-(2-methylpropanoyl)dihydrolipoyllysine + Thiamin diphosphate (R07600, EC 1.2.4.4). Catalysed by 2-oxoisovalerate dehydrogenase E1 component subunit alpha: bfmBAA; 2-oxoisovalerate dehydrogenase E1 component subunit beta: bfmBAB.
  Links Thiamin diphosphate + 4-Methyl-2-oxopentanoate and 3-Methyl-1-hydroxybutyl-ThPP. 4-Methyl-2-oxopentanoate + Thiamin diphosphate <=> 3-Methyl-1-hydroxybutyl-ThPP + CO2 (R07601, EC 1.2.4.4). Catalysed by 2-oxoisovalerate dehydrogenase E1 component subunit alpha: bfmBAA; 2-oxoisovalerate dehydrogenase E1 component subunit beta: bfmBAB.
  Links 3-Methyl-1-hydroxybutyl-ThPP + Enzyme N6-(lipoyl)lysine and Thiamin diphosphate + [Dihydrolipoyllysine-residue (2-methylpropanoyl)transferase] S-(3-methylbutanoyl)dihydrolipoyllysine. 3-Methyl-1-hydroxybutyl-ThPP + Enzyme N6-(lipoyl)lysine <=> [Dihydrolipoyllysine-residue (2-methylpropanoyl)transferase] S-(3-methylbutanoyl)dihydrolipoyllysine + Thiamin diphosphate (R07602, EC 1.2.4.4). Catalysed by 2-oxoisovalerate dehydrogenase E1 component subunit alpha: bfmBAA; 2-oxoisovalerate dehydrogenase E1 component subunit beta: bfmBAB.
  Links Thiamin diphosphate + (S)-3-Methyl-2-oxopentanoic acid and 2-Methyl-1-hydroxybutyl-ThPP. (S)-3-Methyl-2-oxopentanoic acid + Thiamin diphosphate <=> 2-Methyl-1-hydroxybutyl-ThPP + CO2 (R07603, EC 1.2.4.4). Catalysed by 2-oxoisovalerate dehydrogenase E1 component subunit alpha: bfmBAA; 2-oxoisovalerate dehydrogenase E1 component subunit beta: bfmBAB.
  Links 2-Methyl-1-hydroxybutyl-ThPP + Enzyme N6-(lipoyl)lysine and Thiamin diphosphate + [Dihydrolipoyllysine-residue (2-methylpropanoyl)transferase] S-(2-methylbutanoyl)dihydrolipoyllysine. 2-Methyl-1-hydroxybutyl-ThPP + Enzyme N6-(lipoyl)lysine <=> [Dihydrolipoyllysine-residue (2-methylpropanoyl)transferase] S-(2-methylbutanoyl)dihydrolipoyllysine + Thiamin diphosphate (R07604, EC 1.2.4.4). Catalysed by 2-oxoisovalerate dehydrogenase E1 component subunit alpha: bfmBAA; 2-oxoisovalerate dehydrogenase E1 component subunit beta: bfmBAB.
  [Dihydrolipoyllysine-residue succinyltransferase] S-glutaryldihydrolipoyllysine => Enzyme N6-(dihydrolipoyl)lysine + Glutaryl-CoA. Glutaryl-CoA + Enzyme N6-(dihydrolipoyl)lysine <=> CoA + [Dihydrolipoyllysine-residue succinyltransferase] S-glutaryldihydrolipoyllysine (R02571, EC 2.3.1.61). Catalysed by 2-oxoglutarate dehydrogenase E2 component (dihydrolipoamide succinyltransferase): sucB (NCTC12225_01586).
  [Dihydrolipoyllysine-residue succinyltransferase] S-succinyldihydrolipoyllysine => Succinyl-CoA + Enzyme N6-(dihydrolipoyl)lysine. Succinyl-CoA + Enzyme N6-(dihydrolipoyl)lysine <=> CoA + [Dihydrolipoyllysine-residue succinyltransferase] S-succinyldihydrolipoyllysine (R02570, EC 2.3.1.61). Catalysed by 2-oxoglutarate dehydrogenase E2 component (dihydrolipoamide succinyltransferase): sucB.
  (R)-Lipoate => Lipoyl-AMP. ATP + (R)-Lipoate <=> Diphosphate + Lipoyl-AMP (R07770, EC 6.3.1.20). Catalysed by lipoate---protein ligase: lplJ (NCTC12225_02014).
  Octanoic acid => [Lipoyl-carrier protein E2]-N6-octanoyl-L-lysine. ATP + Octanoic acid + Lipoyl-carrier protein E2 <=> [Lipoyl-carrier protein E2]-N6-octanoyl-L-lysine + AMP + Diphosphate (R12429, EC 6.3.1.20). Catalysed by lipoate---protein ligase: lplJ.
  (R)-Lipoate => Lipoylprotein. ATP + (R)-Lipoate + Glycine cleavage system H <=> Lipoylprotein + AMP + Diphosphate (R12433, EC 6.3.1.20). Catalysed by lipoate---protein ligase: lplJ.
  Dihydrolipoate => Dihydrolipoyl-AMP. ATP + Dihydrolipoate <=> Dihydrolipoyl-AMP + Diphosphate (R12434). Catalysed by lipoate---protein ligase: lplJ.
  (R)-Lipoate => Enzyme N6-(lipoyl)lysine. ATP + (R)-Lipoate + Lipoyl-carrier protein E2 <=> Enzyme N6-(lipoyl)lysine + AMP + Diphosphate (R12449, EC 6.3.1.20). Catalysed by lipoate---protein ligase: lplJ.

Modules complete in this genome:
  Glycine cleavage system (M00621)
  Pyruvate oxidation, pyruvate => acetyl-CoA (M00307)
  Lipoic acid biosynthesis, animals and bacteria, octanoyl-ACP => dihydrolipoyl-H => dihydrolipoyl-E2 (M00883)
